One subsystem of EMBL GEMs Mycobacterium aurum NCTC 10437, a genome-scale metabolic model of Mycobacterium aurum NCTC 10437: 5 reactions and 8 genes.
The model file names no subsystems; reactions are grouped by the subsystem or pathway that their identifiers have in BiGG, VMH, KEGG or MetaCyc, so a group may be only a fragment of its pathway.

1. Hydroxyacylglutathione hydrolase, EC 3.1.2.6
   H2O + (R)-S-Lactoylglutathione -> Reduced glutathione + H+ + D-Lactate  (cytosol)
   Genes: WP_048631229.1 or WP_048632085.1 or WP_048634983.1

2. Lacaldehyde reductase (R-propane-1,2-diol forming), EC 1.1.1.77
   H+ + D-Lactaldehyde + NADH <-> (R)-Propane-1,2-diol + NAD+  (cytosol)

3. Methylglyoxal synthase, EC 4.2.3.3
   Dihydroxyacetone phosphate -> Methylglyoxal + Phosphate  (cytosol)
   Genes: WP_048632466.1 (can also be spontaneous)

4. Aldose reductase (methylglyoxal), EC 1.1.1.-
   H+ + Methylglyoxal + NADPH -> Acetol + NADP+  (cytosol)
   Genes: WP_048630352.1 or WP_048633090.1 or WP_048634236.1

5. L-Lactaldehyde:NADP+ 1-oxidoreductase, EC 1.2.1.49
   H+ + Methylglyoxal + NADPH -> L-Lactaldehyde + NADP+  (cytosol)
   Genes: WP_048634867.1

Subsystem: Methylglyoxal Metabolism